# Lipid metabolism > fatty acid biosynthesis > acetyl-CoA generation > plastidial pyruvate dehydrogenase complex > dihydrolipoamide acetyltransferase component E2

Organism: Capsicum annuum
Source: MapMan bin assignment (PLAZA 5.0)

Genes assigned to this bin (3):
- CAN.G342.3
- CAN.G381.3
- CAN.G656.25

Identifier: 5.1.2.2.2
Parent bin: Lipid metabolism > fatty acid biosynthesis > acetyl-CoA generation > plastidial pyruvate dehydrogenase complex
